Fatty acid beta-oxidation in Sulfuricaulis limicola

Class: Lipid metabolism. Proteins placed by automatic annotation (unreviewed entries).

Member: long-chain-acyl-CoA dehydrogenase (EC 1.3.8.8); medium-chain acyl-CoA dehydrogenase (EC 1.3.8.7). Genes: SCL_2758 (A0A1B4XJR0)
  a long-chain 2,3-saturated fatty acyl-CoA + oxidized [electron-transfer flavoprotein] + H(+) = a long-chain (2E)-enoyl-CoA + reduced [electron-transfer flavoprotein] [RHEA:17721]
  a medium-chain 2,3-saturated fatty acyl-CoA + oxidized [electron-transfer flavoprotein] + H(+) = a medium-chain (2E)-enoyl-CoA + reduced [electron-transfer flavoprotein] [RHEA:14477]
Member: 3-hydroxyacyl-CoA dehydrogenase (EC 1.1.1.35). Genes: SCL_2756 (A0A1B4XJR7)
  a (3S)-3-hydroxyacyl-CoA + NAD(+) = a 3-oxoacyl-CoA + NADH + H(+) [RHEA:22432]
